Organism: Snodgrassella communis. Proteins placed by automatic annotation (unreviewed entries).

Member: dTDP-4-dehydrorhamnose 3,5-epimerase (EC 5.1.3.13). Genes: SALWKB29_0954 (A0A066TC03)
  dTDP-4-dehydro-6-deoxy-alpha-D-glucose = dTDP-4-dehydro-beta-L-rhamnose [RHEA:16969]
Member: dTDP-4-dehydrorhamnose reductase (EC 1.1.1.133). Genes: SALWKB29_0489 (A0A836Z3M6)
  dTDP-beta-L-rhamnose + NADP(+) = dTDP-4-dehydro-beta-L-rhamnose + NADPH + H(+) [RHEA:21796]

Pathway: dTDP-L-rhamnose biosynthesis (carbohydrate biosynthesis) in Snodgrassella communis.
